MapMan bin: Protein homeostasis > ubiquitin-proteasome system > membrane-associated protein degradation > ER-associated protein degradation (ERAD) > delivery to proteasome > ubiquitin shuttling factor (RAD23)
Species: Eragrostis curvula
Database: MapMan bin assignment (PLAZA 5.0)
Identifier: 19.2.4.2.4.1
Parent bin: Protein homeostasis > ubiquitin-proteasome system > membrane-associated protein degradation > ER-associated protein degradation (ERAD) > delivery to proteasome

Genes assigned to this bin (5):
EJB05_45328 EJB05_24594 EJB05_48961 EJB05_42971 EJB05_45338
